Organism: Bifidobacterium callimiconis. Proteins placed by automatic annotation (unreviewed entries).

Sub-pathway: 2-dehydro-3-deoxy-D-gluconate from pectin
Step 1 of 5: pectinesterase (EC 3.1.1.11). Genes: D2E23_1173 (A0A430FDL4), D2E23_0488 (A0A430FGG2)
  [(1->4)-alpha-D-galacturonosyl methyl ester](n) + n H2O = [(1->4)-alpha-D-galacturonosyl](n) + n methanol + n H(+) [RHEA:22380]

Pathway: pectin degradation (glycan metabolism) in Bifidobacterium callimiconis.
